Organism: Cepphus grylle. Proteins placed by automatic annotation (unreviewed entries).

Member: protein xylosyltransferase (EC 2.4.2.26). Genes: Xylt1 (CEPGRY_R02156, A0A7L3RHU8), Xylt2 (CEPGRY_R00579, A0A7L3S3H5)
  L-seryl-[protein] + UDP-alpha-D-xylose = 3-O-(beta-D-xylosyl)-L-seryl-[protein] + UDP + H(+) [RHEA:50192]

Pathway: chondroitin sulfate biosynthesis (glycan metabolism) in Cepphus grylle.
